Ribosome 30S subunit in Croceimicrobium hydrocarbonivorans A20-9

Genome GCF_014524565.1 (Bacteroidota); 21 of 21 orthologous groups present.

- RpsA, Ribosomal protein S1 (COG0539): H4K34_RS13405 (WP_210757898.1, 635 aa)
- RpsB, Ribosomal protein S2 (COG0052): H4K34_RS09885 (WP_210757258.1, 259 aa)
- RpsC, Ribosomal protein S3 (COG0092): H4K34_RS13275 (WP_210757872.1, 241 aa)
- RpsD, Ribosomal protein S4 or related protein (COG0522): H4K34_RS13370 (WP_210757891.1, 201 aa)
- RpsE, Ribosomal protein S5 (COG0098): H4K34_RS13330 (WP_210757883.1, 174 aa)
- RpsF, Ribosomal protein S6 (COG0360): H4K34_RS02400 (WP_210759242.1, 111 aa)
- RpsG, Ribosomal protein S7 (COG0049): H4K34_RS13230 (WP_210757863.1, 157 aa)
- RpsH, Ribosomal protein S8 (COG0096): H4K34_RS13315 (WP_210757880.1, 132 aa)
- RpsI, Ribosomal protein S9 (COG0103): H4K34_RS09880 (WP_210757257.1, 128 aa)
- RpsJ, Ribosomal protein S10 (COG0051): H4K34_RS13240 (WP_210757865.1, 101 aa)
- RpsK, Ribosomal protein S11 (COG0100): H4K34_RS13365 (WP_210757890.1, 130 aa)
- RpsL, Ribosomal protein S12 (COG0048): H4K34_RS13225 (WP_210757862.1, 126 aa)
- RpsM, Ribosomal protein S13 (COG0099): H4K34_RS13360 (WP_210757889.1, 125 aa)
- RpsN, Ribosomal protein S14 (COG0199): H4K34_RS13310 (WP_210757879.1, 89 aa)
- RpsO, Ribosomal protein S15P/S13E (COG0184): H4K34_RS03235 (WP_210759396.1, 89 aa)
- RpsP, Ribosomal protein S16 (COG0228): H4K34_RS13570 (WP_210757931.1, 180 aa)
- RpsQ, Ribosomal protein S17 (COG0186): H4K34_RS13290 (WP_210757875.1, 86 aa)
- RpsR, Ribosomal protein S18 (COG0238): H4K34_RS02395 (WP_210759241.1, 95 aa)
- RpsS, Ribosomal protein S19 (COG0185): H4K34_RS13265 (WP_210757870.1, 93 aa)
- RpsT, Ribosomal protein S20 (COG0268): H4K34_RS03755 (WP_210759496.1, 83 aa)
- RpsU, Ribosomal protein S21 (COG0828): H4K34_RS03070 (WP_210759365.1, 63 aa)
